Organism: Pandoraea bronchicola. Proteins placed by automatic annotation (unreviewed entries).

Sub-pathway: 2-hydroxy-3-oxobutyl phosphate from D-ribulose 5-phosphate
Step 1 of 1: 3,4-dihydroxy-2-butanone-4-phosphate synthase (EC 4.1.99.12). Genes: ribB (PBR20603_02170, A0A5E5BPK4), ribB (PBR20603_04202, A0A5E5BV54), ribB (PBR20603_03600, A0A5E5BVZ7)
  D-ribulose 5-phosphate = (2S)-2-hydroxy-3-oxobutyl phosphate + formate + H(+) [RHEA:18457]

Sub-pathway: 5-amino-6-(D-ribitylamino)uracil from GTP
Step 1 of 4: GTP cyclohydrolase II (EC 3.5.4.25). Genes: ribA (PBR20603_01555, A0A5E5BQG1), ribA (PBR20603_03607, A0A5E5BXA9)
  GTP + 4 H2O = 2,5-diamino-6-hydroxy-4-(5-phosphoribosylamino)-pyrimidine + formate + 2 phosphate + 3 H(+) [RHEA:23704]
Step 2 of 4: diaminohydroxyphosphoribosylaminopyrimidine deaminase (EC 3.5.4.26); 5-amino-6-(5-phosphoribosylamino)uracil reductase (EC 1.1.1.193). Genes: PBR20603_02158 (A0A5E5BQR2)
  2,5-diamino-6-hydroxy-4-(5-phosphoribosylamino)-pyrimidine + H2O + H(+) = 5-amino-6-(5-phospho-D-ribosylamino)uracil + NH4(+) [RHEA:21868]
  5-amino-6-(5-phospho-D-ribitylamino)uracil + NADP(+) = 5-amino-6-(5-phospho-D-ribosylamino)uracil + NADPH + H(+) [RHEA:17845]

Sub-pathway: riboflavin from 2-hydroxy-3-oxobutyl phosphate and 5-amino-6-(D-ribitylamino)uracil
Step 1 of 2: 6,7-dimethyl-8-ribityllumazine synthase (EC 2.5.1.78). Genes: ribH (PBR20603_02171, A0A5E5BSV6)
  (2S)-2-hydroxy-3-oxobutyl phosphate + 5-amino-6-(D-ribitylamino)uracil = 6,7-dimethyl-8-(1-D-ribityl)lumazine + phosphate + 2 H2O + H(+) [RHEA:26152]

Pathway: riboflavin biosynthesis (cofactor biosynthesis) in Pandoraea bronchicola.
